Glycolysis / Gluconeogenesis - Actinomyces marmotae
KEGG pathway amam00010
Organism: Actinomyces marmotae (Prokaryotes > Bacteria > Actinomycetota > Actinomyces)
The steps and any description are KEGG's general ones. This genome's genes are matched to them by orthology.
Class: Metabolism > Carbohydrate metabolism

Glycolysis is the process of converting glucose into pyruvate and generating small amounts of ATP (energy) and NADH (reducing power). It is a central pathway that produces important precursor metabolites: six-carbon compounds of glucose-6P and fructose-6P and three-carbon compounds of glycerone-P, glyceraldehyde-3P, glycerate-3P, phosphoenolpyruvate, and pyruvate. Acetyl-CoA, another important precursor metabolite, is produced by oxidative decarboxylation of pyruvate. When the enzyme genes of this pathway are examined in completely sequenced genomes, the reaction steps of three-carbon compounds from glycerone-P to pyruvate form a conserved core module, which is found in almost all organisms and which sometimes contains operon structures in bacterial genomes. Gluconeogenesis is a synthesis pathway of glucose from noncarbohydrate precursors. It is essentially a reversal of glycolysis with minor variations of alternative paths.

Glycolysis (Embden-Meyerhof pathway), glucose => pyruvate (module M00001, complete in this genome)
1) alpha-D-Glucose => alpha-D-Glucose 6-phosphate. ATP + alpha-D-Glucose <=> ADP + alpha-D-Glucose 6-phosphate (R01786, EC 2.7.1.2). Catalysed by glucokinase: HPC72_06985, HPC72_09770. Alternatively: Polyphosphate + alpha-D-Glucose <=> Polyphosphate + alpha-D-Glucose 6-phosphate (R02189, EC 2.7.1.63). Catalysed by polyphosphate glucokinase: HPC72_02520.
2) alpha-D-Glucose 6-phosphate <=> D-Fructose 6-phosphate (R13199, EC 5.3.1.9). Catalysed by glucose-6-phosphate isomerase: pgi (HPC72_05090).
3) D-Fructose 6-phosphate => D-Fructose 1,6-bisphosphate. ATP + D-Fructose 6-phosphate <=> ADP + D-Fructose 1,6-bisphosphate (R00756, EC 2.7.1.11). Catalysed by 6-phosphofructokinase 1: HPC72_07695.
4) D-Fructose 1,6-bisphosphate <=> Glycerone phosphate + D-Glyceraldehyde 3-phosphate (R01068, EC 4.1.2.13). Catalysed by fructose-bisphosphate aldolase, class I: HPC72_00235; fructose-bisphosphate aldolase, class II: fbaA (HPC72_01185).
5) Glycerone phosphate <=> D-Glyceraldehyde 3-phosphate. D-Glyceraldehyde 3-phosphate <=> Glycerone phosphate (R01015, EC 5.3.1.1). Catalysed by triosephosphate isomerase (TIM): HPC72_05040.
6) D-Glyceraldehyde 3-phosphate <=> 3-Phospho-D-glyceroyl phosphate. D-Glyceraldehyde 3-phosphate + Orthophosphate + NAD+ <=> 3-Phospho-D-glyceroyl phosphate + NADH + H+ (R01061, EC 1.2.1.12). Catalysed by glyceraldehyde 3-phosphate dehydrogenase (phosphorylating): gap (HPC72_05030).
7) 3-Phospho-D-glyceroyl phosphate <=> 3-Phospho-D-glycerate. ATP + 3-Phospho-D-glycerate <=> ADP + 3-Phospho-D-glyceroyl phosphate (R01512, EC 2.7.2.3). Catalysed by phosphoglycerate kinase: pgk (HPC72_05035).
8) 3-Phospho-D-glycerate <=> 2-Phospho-D-glycerate. 2-Phospho-D-glycerate <=> 3-Phospho-D-glycerate (R01518, EC 5.4.2.11). Catalysed by 2,3-bisphosphoglycerate-dependent phosphoglycerate mutase: HPC72_00930; 2,3-bisphosphoglycerate-dependent phosphoglycerate mutase: HPC72_05815.
9) 2-Phospho-D-glycerate <=> Phosphoenolpyruvate. 2-Phospho-D-glycerate <=> Phosphoenolpyruvate + H2O (R00658, EC 4.2.1.11). Catalysed by enolase 1/2/3: eno (HPC72_08810).
10) Phosphoenolpyruvate => Pyruvate. ATP + Pyruvate <=> ADP + Phosphoenolpyruvate (R00200, EC 2.7.1.40). Catalysed by pyruvate kinase: pyk (HPC72_04870).

Pyruvate oxidation, pyruvate => acetyl-CoA (module M00307, complete in this genome)
1) Pyruvate + Thiamin diphosphate => 2-(alpha-Hydroxyethyl)thiamine diphosphate. Pyruvate + Thiamin diphosphate <=> 2-(alpha-Hydroxyethyl)thiamine diphosphate + CO2 (R00014, EC 1.2.4.1). Catalysed by pyruvate dehydrogenase E1 component: aceE (HPC72_05885).
2) 2-(alpha-Hydroxyethyl)thiamine diphosphate + Enzyme N6-(lipoyl)lysine <=> [Dihydrolipoyllysine-residue acetyltransferase] S-acetyldihydrolipoyllysine + Thiamin diphosphate (R03270, EC 1.2.4.1). Catalysed by pyruvate dehydrogenase E1 component: aceE.
3) [Dihydrolipoyllysine-residue acetyltransferase] S-acetyldihydrolipoyllysine <=> Acetyl-CoA + Enzyme N6-(dihydrolipoyl)lysine. Acetyl-CoA + Enzyme N6-(dihydrolipoyl)lysine <=> CoA + [Dihydrolipoyllysine-residue acetyltransferase] S-acetyldihydrolipoyllysine (R02569, EC 2.3.1.12). Catalysed by pyruvate dehydrogenase E2 component (dihydrolipoyllysine-residue acetyltransferase): sucB (HPC72_05750).
Alternative to steps 1-3: Pyruvate => Acetyl-CoA. Pyruvate + CoA + NAD+ <=> Acetyl-CoA + CO2 + NADH + H+ (R00209, EC 1.2.1.104). Catalysed by pyruvate dehydrogenase E1 component: aceE; dihydrolipoyl dehydrogenase: lpdA (HPC72_05745); pyruvate dehydrogenase E2 component (dihydrolipoyllysine-residue acetyltransferase): sucB.
4) Enzyme N6-(dihydrolipoyl)lysine <=> Enzyme N6-(lipoyl)lysine. Enzyme N6-(dihydrolipoyl)lysine + NAD+ <=> Enzyme N6-(lipoyl)lysine + NADH + H+ (R07618, EC 1.8.1.4). Catalysed by dihydrolipoyl dehydrogenase: lpdA.

Gluconeogenesis, oxaloacetate => fructose-6P (module M00003, partly present)
1) Oxaloacetate => Phosphoenolpyruvate. GTP + Oxaloacetate <=> GDP + Phosphoenolpyruvate + CO2 (R00431, EC 4.1.1.32). Catalysed by phosphoenolpyruvate carboxykinase (GTP): HPC72_01225. Alternatively: ITP + Oxaloacetate <=> IDP + Phosphoenolpyruvate + CO2 (R00726, EC 4.1.1.32). Catalysed by phosphoenolpyruvate carboxykinase (GTP): HPC72_01225.
2) Phosphoenolpyruvate <=> 2-Phospho-D-glycerate. Reaction R00658 (eno), as in step 9 of module M00001.
3) 2-Phospho-D-glycerate <=> 3-Phospho-D-glycerate. Reaction R01518 (HPC72_00930, HPC72_05815), as in step 8 of module M00001.
4) 3-Phospho-D-glycerate <=> 3-Phospho-D-glyceroyl phosphate. Reaction R01512 (pgk), as in step 7 of module M00001.
5) 3-Phospho-D-glyceroyl phosphate <=> D-Glyceraldehyde 3-phosphate. Reaction R01061 (gap), as in step 6 of module M00001.
6) D-Glyceraldehyde 3-phosphate <=> Glycerone phosphate. Reaction R01015 (HPC72_05040), as in step 5 of module M00001.
7) Glycerone phosphate + D-Glyceraldehyde 3-phosphate <=> D-Fructose 1,6-bisphosphate. Reaction R01068 (HPC72_00235, fbaA), as in step 4 of module M00001.
8) D-Fructose 1,6-bisphosphate => D-Fructose 6-phosphate. Reaction R00762. No gene is listed for this step.

Further reactions
alpha-D-Glucose <=> beta-D-Glucose (R01602, EC 5.1.3.3). Catalysed by aldose 1-epimerase: HPC72_08075.
beta-D-Glucose => beta-D-Glucose 6-phosphate. ATP + beta-D-Glucose <=> ADP + beta-D-Glucose 6-phosphate (R01600, EC 2.7.1.2). Catalysed by glucokinase: HPC72_06985, HPC72_09770.
beta-D-Glucose => beta-D-Glucose 6-phosphate. Polyphosphate + beta-D-Glucose <=> Polyphosphate + beta-D-Glucose 6-phosphate (R02187, EC 2.7.1.63). Catalysed by polyphosphate glucokinase: HPC72_02520.
alpha-D-Glucose 6-phosphate <=> beta-D-Glucose 6-phosphate (R02739, EC 5.1.3.15, 5.3.1.9). Catalysed by glucose-6-phosphate 1-epimerase: HPC72_04740; glucose-6-phosphate isomerase: pgi.
alpha-D-Glucose 6-phosphate <=> beta-D-Fructose 6-phosphate (R02740, EC 5.3.1.9). Catalysed by glucose-6-phosphate isomerase: pgi.
D-Fructose 6-phosphate <=> D-Fructose 1,6-bisphosphate. Diphosphate + D-Fructose 6-phosphate <=> Orthophosphate + D-Fructose 1,6-bisphosphate (R00764, EC 2.7.1.90). Catalysed by diphosphate-dependent phosphofructokinase: HPC72_04570.
Pyruvate <=> Phosphoenolpyruvate. ATP + Pyruvate + Orthophosphate <=> AMP + Phosphoenolpyruvate + Diphosphate (R00206, EC 2.7.9.1). Catalysed by pyruvate, orthophosphate dikinase: HPC72_01520.
(S)-Lactate <=> Pyruvate. (S)-Lactate + NAD+ <=> Pyruvate + NADH + H+ (R00703, EC 1.1.1.27). Catalysed by L-lactate dehydrogenase: HPC72_06615.
D-Glucose 1-phosphate <=> alpha-D-Glucose 6-phosphate (R00959, EC 5.4.2.2). Catalysed by phosphoglucomutase: HPC72_00190.
D-Glucose => alpha-D-Glucose 6-phosphate. Protein N(pi)-phospho-L-histidine + D-Glucose <=> Protein histidine + alpha-D-Glucose 6-phosphate (R02738, EC 2.7.1.199). Catalysed by sugar PTS system EIIA component: HPC72_07650.
Salicin => Salicin 6-phosphate. Protein N(pi)-phospho-L-histidine + Salicin <=> Protein histidine + Salicin 6-phosphate (R04394, EC 2.7.1.-). Catalysed by sugar PTS system EIIA component: HPC72_07650.
Salicin 6-phosphate => beta-D-Glucose 6-phosphate. Salicin 6-phosphate + H2O <=> Salicyl alcohol + beta-D-Glucose 6-phosphate (R05134, EC 3.2.1.86). Catalysed by 6-phospho-beta-glucosidase: HPC72_05005.
Arbutin => Arbutin 6-phosphate. Protein N(pi)-phospho-L-histidine + Arbutin <=> Protein histidine + Arbutin 6-phosphate (R05132, EC 2.7.1.-). Catalysed by sugar PTS system EIIA component: HPC72_07650.
Arbutin 6-phosphate => beta-D-Glucose 6-phosphate. Arbutin 6-phosphate + H2O <=> Hydroquinone + beta-D-Glucose 6-phosphate (R05133, EC 3.2.1.86). Catalysed by 6-phospho-beta-glucosidase: HPC72_05005.

Compounds on the reference map, across all species
Pyruvate; Acetyl-CoA; D-Glucose; Acetate; Oxaloacetate; Thiamin diphosphate; Phosphoenolpyruvate; Acetaldehyde; D-Fructose 6-phosphate; D-Glucose 1-phosphate; Glycerone phosphate; D-Glyceraldehyde 3-phosphate; (S)-Lactate; 3-Phospho-D-glycerate; beta-D-Glucose; 3-Phospho-D-glyceroyl phosphate; alpha-D-Glucose; D-Fructose 1,6-bisphosphate; Ethanol; 2-Phospho-D-glycerate; alpha-D-Glucose 6-phosphate; 2,3-Bisphospho-D-glycerate; beta-D-Glucose 6-phosphate; Salicin; 2-(alpha-Hydroxyethyl)thiamine diphosphate; Arbutin; Arbutin 6-phosphate; Salicin 6-phosphate; Enzyme N6-(lipoyl)lysine; Enzyme N6-(dihydrolipoyl)lysine; [Dihydrolipoyllysine-residue acetyltransferase] S-acetyldihydrolipoyllysine

Modules complete in this genome
Glycolysis, core module involving three-carbon compounds (M00002)
Glycolysis (Embden-Meyerhof pathway), glucose => pyruvate (M00001)
Pyruvate oxidation, pyruvate => acetyl-CoA (M00307)

Related pathways
Citrate cycle (TCA cycle); Pentose phosphate pathway; Starch and sucrose metabolism; Pyruvate metabolism; Propanoate metabolism; Carbon fixation by Calvin cycle
